Pathway: Nucleotide excision repair - Solicola gregarius
KEGG pathway sgrg03420
Organism: Solicola gregarius (Prokaryotes > Bacteria > Actinomycetota > Solicola)
Projected from a reference pathway through KEGG orthologs, so not all of it need apply to this organism.
Class: Genetic Information Processing > Replication and repair

Genes:
* mfd (L0C25_05450): transcription-repair coupling factor [K03723; EC 5.6.2.4]
* uvrA (L0C25_20555): excinuclease ABC subunit UvrA [K03701]
* uvrB (L0C25_20490): excinuclease ABC subunit UvrB [K03702]
* uvrC (L0C25_20570): excinuclease ABC subunit UvrC [K03703]
* L0C25_03220: ATP-dependent DNA helicase UvrD2 [K03657; EC 5.6.2.4]
* L0C25_03255: ATP-dependent helicase [K03657; EC 5.6.2.4]
* polA (L0C25_22790): DNA polymerase I [K02335; EC 2.7.7.7]
* ligA (L0C25_01870): NAD-dependent DNA ligase LigA [K01972; EC 6.5.1.2]
* L0C25_06575: DEAD/DEAH box helicase [K10843; EC 5.6.2.4]
